# Cell wall organisation > hemicellulose > xylan > biosynthesis > galacturonosyltransferase

Organism: Manihot esculenta
Source: MapMan bin assignment (MapMan store resource 540)

Genes assigned to this bin (13):
- LOC110606646 (probable galacturonosyltransferase-like 1)
- LOC110618112 (probable galacturonosyltransferase-like 3)
- LOC110629001 (probable galacturonosyltransferase-like 1)
- LOC110600135 (probable galacturonosyltransferase-like 3)
- LOC110615525 (probable galacturonosyltransferase-like 1)
- LOC110601866 (probable galacturonosyltransferase-like 4)
- LOC110615736 (probable galacturonosyltransferase-like 7)
- LOC110612960 (probable galacturonosyltransferase-like 7)
- LOC110604756 (probable galacturonosyltransferase-like 10)
- LOC110611973 (auxin-binding protein T85)
- LOC110609346 (probable galacturonosyltransferase-like 9)
- LOC110614251 (probable galacturonosyltransferase-like 9)
- LOC110630549 (probable galacturonosyltransferase-like 4)

Identifier: 21.2.2.1.1
Parent bin: Cell wall organisation > hemicellulose > xylan > biosynthesis
